Archaeal ribosomal proteins in Kineothrix MB12-C1

Genome GCF_030863805.1 (Clostridia); 2 of 33 orthologous groups present.

- Rpl7Ae, Ribosomal protein L7Ae (RNA K-turn-binding protein) (COG1358): RBB56_RS01325 (WP_306720596.1, 115 aa)
- RPL14A, Ribosomal protein L14E/L6E/L27E (COG2163): RBB56_RS05960 (WP_306721467.1, 95 aa)
Not found in this genome: RPP1A (COG2058), RPL13 (COG4352), RPL15A (COG1632), RPL18A (COG1727), RPL19A (COG2147), RPL20A (COG2157), RPL21A (COG2139), RPL24A (COG2075), RPL30E (COG1911), RPL31A (COG2097), Rpl32e (COG1717), RPL34A (COG2174), Rpl35A (COG2451), RPL43A (COG1997), RPL37A (COG2126), RPL39 (COG2167), RPL40A (COG1552), RPL42A (COG1631), RPS3A (COG1890), RPS4A (COG1471), RPS6A (COG2125), RPS8A (COG2007), RPS17A (COG1383), RPS19A (COG2238), RPS24A (COG2004), RPS25 (COG4901), RPS26B (COG4830), RPS27ae (COG1998), RPS27A (COG2051), RPS28A (COG2053), RPS30 (COG4919)
